# Photosynthesis > photophosphorylation > photosystem II > photosynthetic acclimation > acclimation factor activities

Organism: Spirodela polyrhiza
Source: MapMan bin assignment (PLAZA 5.0)

Photosynthesis > photophosphorylation > photosystem II > photosynthetic acclimation > acclimation factor activities > acclimation factor (MPH2) (1):
Spipo9G0032300

Photosynthesis > photophosphorylation > photosystem II > photosynthetic acclimation > acclimation factor activities > acclimation factor (APE) (1):
- Spipo19G0026100

Photosynthesis > photophosphorylation > photosystem II > photosynthetic acclimation > acclimation factor activities > light-responsive regulatory protein (SEP) (4):
Spipo23G0028400, Spipo12G0051900, Spipo2G0040100, Spipo12G0003300

Identifier: 1.1.1.5.5
Parent bin: Photosynthesis > photophosphorylation > photosystem II > photosynthetic acclimation
Child terms with annotated genes: Photosynthesis > photophosphorylation > photosystem II > photosynthetic acclimation > acclimation factor activities > acclimation factor (MPH2) (1); Photosynthesis > photophosphorylation > photosystem II > photosynthetic acclimation > acclimation factor activities > acclimation factor (APE) (1); Photosynthesis > photophosphorylation > photosystem II > photosynthetic acclimation > acclimation factor activities > light-responsive regulatory protein (SEP) (4)
